Organism: Methylovorus glucosotrophus SIP3-4, genome GCF_000023745.1 (Betaproteobacteria); 5 of 8 orthologous groups of one pathway present.

- CysN, Sulfate adenylyltransferase large subunit (COG2895; EC 2.7.7.4): MSIP34_RS07745 (WP_015830200.1, 432 aa)
- CysH, Phosphoadenylyl sulfate (PAPS) reductase (COG0175; EC 1.8.4.8): MSIP34_RS07735 (WP_015830198.1, 256 aa), MSIP34_RS07740 (WP_015830199.1, 311 aa)
- CysI, Sulfite reductase beta subunit (hemoprotein) (COG0155; EC 1.8.1.2): MSIP34_RS07725 (WP_015830196.1, 556 aa)
- CysE, Serine acetyltransferase (COG1045; EC 2.3.1.30): MSIP34_RS09335 (WP_013442623.1, 251 aa), MSIP34_RS10830 (WP_015830728.1, 334 aa)
- CysK, Cysteine synthase (COG0031; EC 2.5.1.47): MSIP34_RS03310 (WP_015829509.1, 310 aa), MSIP34_RS04780 (WP_015829723.1, 295 aa)
Not found in this genome: MET3 (COG2046), CysC (COG0529), CysJ (COG0369)

Pathway or system: Cysteine biosynthesis.
